KCNJ2
Organism: Homo sapiens
Evidence: text mining, prediction, high-throughput screens or automatic expansion of pathway diagrams; not curated as such by hand
Identifier: P63252
Protein name: Inward rectifier potassium channel 2

Text-mined or predicted regulation:
- HIF1A (Hypoxia-inducible factor 1-alpha) regulates transcription of KCNJ2 [PAZAR, DoRothEA confidence D; PMID 21447827]
- Transcription factors without a cited paper, each regulates transcription of KCNJ2: CEBPA, CTCF, E2F4, EGR1, FOXA1, FOXP1, GATA2, GATA3, HNF4A, RUNX1, STAT1, TAL1 [PAZAR, DoRothEA confidence D]